# Toll and Imd signaling pathway - Vollenhovia emeryi
KEGG pathway vem04624
Organism: Vollenhovia emeryi (Eukaryotes > Animals > Insects > Hymenoptera)
Genes are placed on KEGG's reference pathway by orthology. The organism may not use every step.
Class: Organismal Systems > Immune system

## Interactions and regulation (reference wiring, genes placed by orthology)
Key: -> activation, -| inhibition, => induced expression, =| repressed expression, --- binding, -+- dissociation, ..> indirect effect, -/- lost interaction, ... state change.
105566737 [GNBP3] -> 105563916 [MODSP]
105569380 [GNBP1] -> 105563916 [MODSP]
tub --- Myd88; pll
pll -> 105568391 [NFKBIA]/105568494 [NFKBIA] (phosphorylation)
105568391 [NFKBIA]/105568494 [NFKBIA] --- Dl
slmb -> 105568391 [NFKBIA]/105568494 [NFKBIA] (ubiquitination)
Dl -> Def2
Duox/105561934 [DUOX] -> Hydrogen peroxide
Mekk1 -> lic (phosphorylation)
lic -> 105557809 [P38] (phosphorylation)
105557809 [P38] -> Atf-2 (phosphorylation)
eff --- Uev1A; Diap2
Uev1A --- 105567026 [UBE2N]
Diap2 --- 105567026 [UBE2N]
Diap2 --- Imd; Dredd (ubiquitination)
Dredd -> Imd
Dredd --- Fadd
Imd -> 105570275 [MAP3K7]
105570275 [MAP3K7] -> 105568514 [MAP2K7] (phosphorylation)
105570275 [MAP3K7] --- Tab2
105568514 [MAP2K7] -> bsk (phosphorylation)
Fadd --- Imd
pirk -| 105565019 [PGRP-LC]; Imd
105565019 [PGRP-LC] -> Imd
IKKbeta -> Rel (phosphorylation)
casp -| Rel
Rel -> pirk

## Genes
Fadd (105559261): FAS-associated death domain protein [K02373]
Rel (105561638): nuclear factor NF-kappa-B p105 subunit [K02580]
slmb (105557340): F-box and WD-40 domain protein 1/11 [K03362]
Dredd (105558011): caspase 8 [K04398; EC 3.4.22.61]
Tab2 (105558546): TAK1-binding protein 2 [K04404]
105570275: mitogen-activated protein kinase kinase kinase 7 [K04427; EC 2.7.11.25]
Mekk1 (105569890): mitogen-activated protein kinase kinase kinase 4 [K04428; EC 2.7.11.25]
105568514: mitogen-activated protein kinase kinase 7 [K04431; EC 2.7.12.2]
lic (105560671): mitogen-activated protein kinase kinase 3 [K04432; EC 2.7.12.2]
bsk (105558786): mitogen-activated protein kinase 8/9/10 (c-Jun N-terminal kinase) [K04440; EC 2.7.11.24]
105557809: p38 MAP kinase [K04441; EC 2.7.11.24]
Jra (105565543): transcription factor AP-1 [K04448]
Atf-2 (105565082): cyclic AMP-dependent transcription factor ATF-2 [K04450]
Myd88 (105557765): myeloid differentiation primary response protein MyD88 [K04729]
pll (105563659): interleukin-1 receptor-associated kinase 1 [K04730; EC 2.7.11.1]
tub (105558553): interleukin-1 receptor-associated kinase 4 [K04733; EC 2.7.11.1]
105568391: NF-kappa-B inhibitor cactus-like [K04734]
105568494: NF-kappa-B inhibitor cactus-like [K04734]
eff (105568467): ubiquitin-conjugating enzyme E2 D [K06689; EC 2.3.2.23]
IKKbeta (105563455): inhibitor of nuclear factor kappa-B kinase subunit beta [K07209; EC 2.7.11.10]
kay (105559944): fos-like antigen, invertebrate [K09031]
Dl (105565724): c-Rel proto-oncogene protein [K09254]
105567026: ubiquitin-conjugating enzyme E2 N [K10580; EC 2.3.2.23]
Uev1A (105570152): ubiquitin-conjugating enzyme E2 variant 2 [K10704]
105561934: dual oxidase 2-like isoform X1 [K13411; EC 1.6.3.1, 1.11.1.-]
Duox (105565430): dual oxidase isoform X1 [K13411; EC 1.6.3.1, 1.11.1.-]
Diap2 (105567055): baculoviral IAP repeat-containing protein 2/3 [K16060]
Def2 (105561798): defensin [K20668]
105563526: serine protease persephone [K20671; EC 3.4.21.-]
105563916: modular serine protease [K20674; EC 3.4.21.-]
105566737: gram-negative bacteria-binding protein 3 [K20692]
105569380: gram-negative bacteria-binding protein 1 [K20697]
Imd (105564477): immune deficiency [K20699]
pirk (105567748): poor Imd response upon knock-in [K20701]
casp (105561604): FAS-associated factor 1 [K20703]
105565019: peptidoglycan recognition protein LC [K24075]
